Organism: Microbispora bryophytorum. Proteins placed by automatic annotation (unreviewed entries).

Sub-pathway: L-cysteine from L-homocysteine and L-serine
Step 1 of 2: cystathionine beta-synthase (EC 4.2.1.22). Genes: GCM10011574_42380 (A0A8H9H4P4)
  L-homocysteine + L-serine = L,L-cystathionine + H2O [RHEA:10112]

Pathway: L-cysteine biosynthesis (amino-acid biosynthesis) in Microbispora bryophytorum.
